L-isoleucine biosynthesis in Saccharolobus shibatae

Class: Amino-acid biosynthesis. Proteins placed by automatic annotation (unreviewed entries).

Sub-pathway: L-isoleucine from 2-oxobutanoate
Step 2 of 4: ketol-acid reductoisomerase (NADP(+)) (EC 1.1.1.86); ketol-acid reductoisomerase [NAD(P)(+)] (EC 1.1.1.383); ketol-acid reductoisomerase (NAD(+)) (EC 1.1.1.382). Genes: ilvC (J5U22_02854, A0A8F5C3K8)
  (2R)-2,3-dihydroxy-3-methylbutanoate + NADP(+) = (2S)-2-acetolactate + NADPH + H(+) [RHEA:22068]
  (2R,3R)-2,3-dihydroxy-3-methylpentanoate + NADP(+) = (S)-2-ethyl-2-hydroxy-3-oxobutanoate + NADPH + H(+) [RHEA:13493]
  (2R)-2,3-dihydroxy-3-methylbutanoate + NAD(+) = (2S)-2-acetolactate + NADH + H(+) [RHEA:30627]
Step 3 of 4: dihydroxy-acid dehydratase (EC 4.2.1.9). Genes: ilvD (J5U22_00408, A0A8F5BYW5)
  (2R)-2,3-dihydroxy-3-methylbutanoate = 3-methyl-2-oxobutanoate + H2O [RHEA:24809]
  (2R,3R)-2,3-dihydroxy-3-methylpentanoate = (S)-3-methyl-2-oxopentanoate + H2O [RHEA:27694]

Not placed at a step:
Other members. Genes: J5U22_00128 (A0A8F5BY49)
